Organism: Aliiroseovarius pelagivivens. Proteins placed by automatic annotation (unreviewed entries).

Other members. Genes: lspA (ALP8811_03227, A0A2R8ATQ9)

Pathway: lipoprotein biosynthesis (signal peptide cleavage) (protein modification) in Aliiroseovarius pelagivivens.
